One subsystem of Gut microbiome atlas model msp_0753, a genome-scale metabolic model of unclassified Muribaculaceae (metagenomic species pangenome msp_0753): 10 reactions.
The model file names no subsystems; reactions are grouped by the subsystem or pathway that their identifiers have in BiGG, VMH, KEGG or MetaCyc, so a group may be only a fragment of its pathway.

1. L-Histidine ammonia-lyase, EC 4.3.1.3
   L-Histidine ⇌ NH3 + Urocanate  (cytosol)

2. 4-imidazolone-5-propanoate amidohydrolase, EC 3.5.2.7
   H2O + 4-Imidazolone-5-propanoate → N-Formimino-L-glutamate  (cytosol)

3. 5-Formiminotetrahydrofolate:L-glutamate N-formiminotransferase, EC 2.1.2.5
   L-Glutamate + 5-Formiminotetrahydrofolate ⇌ Tetrahydrofolate + N-Formimino-L-glutamate  (cytosol)

4. 4,5-Dihydro-4-oxo-5-imidazolepropanoate hydro-lyase, EC 4.2.1.49
   4-Imidazolone-5-propanoate → H2O + Urocanate  (cytosol)

5. L-Histidinol-phosphate phosphohydrolase, EC 3.1.3.15
   H2O + L-histidinol-phosphate → Phosphate + H+ + L-Histidinol  (cytosol)

6. 5-Amino-2-oxopentanoate:2-oxoglutarate aminotransferase, EC 2.6.1.9
   2-Oxoglutarate + L-histidinol-phosphate ⇌ L-Glutamate + imidazole acetol-phosphate  (cytosol)

7. Phosphoribosyl-ATP pyrophosphohydrolase, EC 3.6.1.31
   H2O + Phosphoribosyl-ATP → PPi + Phosphoribosyl-AMP  (cytosol)

8. 1-(5-phospho-D-ribosyl)-AMP 1,6-hydrolase, EC 3.5.4.19
   H2O + Phosphoribosyl-AMP ⇌ phosphoribosylformiminoaicar-phosphate  (cytosol)

9. N-(5'-Phospho-D-ribosylformimino)-5-amino-1-, EC 5.3.1.16
   phosphoribosylformiminoaicar-phosphate ⇌ phosphoribulosylformimino-AICAR-phosphate  (cytosol)

10. Imidazole acetaldehyde:NAD+ oxidoreductase, EC 1.2.1.3
   H2O + NAD + Imidazole acetaldehyde → NADH + 2 H+ + 4-Imidazoleacetate  (cytosol)

Subsystem: Histidine metabolism